Organism: Blastochloris sulfoviridis. Proteins placed by automatic annotation (unreviewed entries).

Sub-pathway: dimethylallyl diphosphate from (2E)-4-hydroxy-3-methylbutenyl diphosphate
Step 1 of 1: 4-hydroxy-3-methylbut-2-enyl diphosphate reductase (EC 1.17.7.4). Genes: ispH (F1193_16235, A0A5M6HJF9), ispH (F1193_02130, A0A5M6I5G8)
  isopentenyl diphosphate + 2 oxidized [2Fe-2S]-[ferredoxin] + H2O = (2E)-4-hydroxy-3-methylbut-2-enyl diphosphate + 2 reduced [2Fe-2S]-[ferredoxin] + 2 H(+) [RHEA:24488]
  dimethylallyl diphosphate + 2 oxidized [2Fe-2S]-[ferredoxin] + H2O = (2E)-4-hydroxy-3-methylbut-2-enyl diphosphate + 2 reduced [2Fe-2S]-[ferredoxin] + 2 H(+) [RHEA:24825]

Sub-pathway: dimethylallyl diphosphate from isopentenyl diphosphate
Step 1 of 1: isopentenyl-diphosphate Delta-isomerase (EC 5.3.3.2). Genes: idi (F1193_12050, A0A5M6HUF4)
  isopentenyl diphosphate = dimethylallyl diphosphate [RHEA:23284]

Pathway: dimethylallyl diphosphate biosynthesis (isoprenoid biosynthesis) in Blastochloris sulfoviridis.
